Pathway: Biosynthesis of various siderophores - Pantoea allii
KEGG pathway palt00975
Organism: Pantoea allii (Prokaryotes > Bacteria > Enterobacteria > Pantoea)
The steps and any description are KEGG's general ones. This genome's genes are matched to them by orthology.
Only part of this genome's gene assignments is listed here.
Class: Metabolism > Biosynthesis of other secondary metabolites

Aerobactin biosynthesis, lysine => aerobactin (module M00918, partly present):
1. L-Lysine => N6-Hydroxy-L-lysine. L-Lysine + Oxygen + NADPH + H+ <=> N6-Hydroxy-L-lysine + NADP+ + H2O (R00448, EC 1.14.13.59). Catalysed by lysine N6-hydroxylase: iucD (ACRPH8_20160).
2. N6-Hydroxy-L-lysine => N6-Acetyl-N6-hydroxy-L-lysine. Acetyl-CoA + N6-Hydroxy-L-lysine <=> CoA + N6-Acetyl-N6-hydroxy-L-lysine (R03168, EC 2.3.1.102). Catalysed by acetyl CoA:N6-hydroxylysine acetyl transferase: iucB (ACRPH8_20170).
3. N6-Acetyl-N6-hydroxy-L-lysine + Citrate => N2-Citryl-N6-acetyl-N6-hydroxy-L-lysine. Citrate + N6-Acetyl-N6-hydroxy-L-lysine + ATP <=> N2-Citryl-N6-acetyl-N6-hydroxy-L-lysine + AMP + Diphosphate (R10090, EC 6.3.2.38). Catalysed by N2-citryl-N6-acetyl-N6-hydroxylysine synthase: iucA (ACRPH8_20175).
4. N2-Citryl-N6-acetyl-N6-hydroxy-L-lysine => Aerobactin. Reaction R10091.
